Carbohydrate-active enzymes of one genome, by CAZy family (locus or protein name [GenBank protein]).
Glycoside Hydrolases (GH) in 15 proteins; GlycosylTransferases (GT) in 31 proteins; Carbohydrate Esterases (CE) in 5 proteins; Carbohydrate-Binding Modules (CBM) in 2 proteins

GH3
  ACKFRY_03545 [XLN60487.1]
GH13
  ACKFRY_12025 [XLN59816.1]
  ACKFRY_09375 [XLN59340.1]
GH25
  ACKFRY_09335 [XLN59333.1]
GH32
  ACKFRY_09810 [XLN59421.1]
  ACKFRY_00660 [XLN59957.1]
GH76
  ACKFRY_03835 [XLN60541.1]
GH77
  ACKFRY_05680 (MalQ) [XLN60872.1]
GHnc
  ACKFRY_10835 [XLN59608.1]
  ACKFRY_10515 [XLN59550.1]
  ACKFRY_10245 [XLN59502.1]
  ACKFRY_10915 [XLN59624.1]
  ACKFRY_07175 (fragment) [XLN58945.1]
GT1
  ACKFRY_04810 (fragment) [XLN60710.1]
GT2
  ACKFRY_05890 [XLN60909.1]
  ACKFRY_02085 [XLN60215.1]
  ACKFRY_11680 [XLN59755.1]
  ACKFRY_08440 [XLN59173.1]
  ACKFRY_03395 [XLN60458.1]
GT4
  ACKFRY_01020 [XLN60950.1]
  ACKFRY_05875 [XLN60906.1]
  ACKFRY_07715 [XLN59038.1]
  ACKFRY_06380 [XLN58793.1]
  ACKFRY_05870 [XLN60905.1]
  ACKFRY_05865 [XLN60904.1]
  ACKFRY_01265 (MshA) [XLN60069.1]
  ACKFRY_03510 [XLN60480.1]
  ACKFRY_09805 (GlgA) [XLN59420.1]
GT20
  ACKFRY_04470 [XLN60663.1]
GT28
  ACKFRY_06495 (MurG) [XLN58813.1]
GT35
  ACKFRY_06815 [XLN58874.1]
GT39
  ACKFRY_10550 [XLN59557.1]
GT51
  ACKFRY_03065 [XLN60397.1]
  ACKFRY_01730 [XLN60155.1]
GT53
  ACKFRY_02130 [XLN60224.1]
GT81
  ACKFRY_09830 [XLN59425.1]
GT85
  ACKFRY_02125 [XLN60223.1]
GT87
  ACKFRY_04100 [XLN60591.1]
  ACKFRY_09200 (fragment) [XLN59307.1]
  ACKFRY_06400 (fragment) [XLN58797.1]
  ACKFRY_09205 (fragment) [XLN59308.1]
GT89
  ACKFRY_03410 [XLN60461.1]
GT119
  ACKFRY_02500 [XLN60294.1]
  ACKFRY_06490 [XLN58812.1]
CE1
  ACKFRY_03430 [XLN60465.1]
  ACKFRY_03415 [XLN60462.1]
CE4
  ACKFRY_02595 [XLN60311.1]
CE14
  ACKFRY_09905 [XLN59438.1]
  ACKFRY_10150 (McA) [XLN59485.1]
CBM48+GH13
  ACKFRY_06690 (GlgX) [XLN58851.1]
  ACKFRY_09380 (GlgB) [XLN59341.1]

Together, these records describe Corynebacterium tuberculostearicum YSMAA5_1_B12.